Pathway: Glycine, serine and threonine metabolism - Mycolicibacterium tokaiense
KEGG pathway mty00260
Organism: Mycolicibacterium tokaiense (Prokaryotes > Bacteria > Actinomycetota > Mycolicibacterium)
Genes are placed on KEGG's reference pathway by orthology. The organism may not use every step.
Class: Metabolism > Amino acid metabolism

[Threonine biosynthesis, aspartate => homoserine => threonine (module M00018, complete in this genome)]
1) L-Aspartate => 4-Phospho-L-aspartate. ATP + L-Aspartate <=> ADP + 4-Phospho-L-aspartate (R00480, EC 2.7.2.4). Catalysed by aspartate kinase: ask (MTOK_19720).
2) 4-Phospho-L-aspartate => L-Aspartate 4-semialdehyde. L-Aspartate 4-semialdehyde + Orthophosphate + NADP+ <=> 4-Phospho-L-aspartate + NADPH + H+ (R02291, EC 1.2.1.11). Catalysed by aspartate-semialdehyde dehydrogenase: asd (MTOK_19730).
3) L-Aspartate 4-semialdehyde <=> L-Homoserine. L-Homoserine + NAD+ <=> L-Aspartate 4-semialdehyde + NADH + H+ (R01773, EC 1.1.1.3). Catalysed by homoserine dehydrogenase: hom (MTOK_01430). Alternatively: L-Homoserine + NADP+ <=> L-Aspartate 4-semialdehyde + NADPH + H+ (R01775, EC 1.1.1.3). Catalysed by homoserine dehydrogenase: hom.
4) L-Homoserine => O-Phospho-L-homoserine. ATP + L-Homoserine <=> ADP + O-Phospho-L-homoserine (R01771, EC 2.7.1.39). Catalysed by homoserine kinase: thrB (MTOK_01410).
5) O-Phospho-L-homoserine => L-Threonine. O-Phospho-L-homoserine + H2O <=> L-Threonine + Orthophosphate (R01466, EC 4.2.3.1). Catalysed by threonine synthase: thrC (MTOK_01420).

[Ectoine biosynthesis, aspartate => ectoine (module M00033, complete in this genome)]
1) L-Aspartate => 4-Phospho-L-aspartate. Reaction R00480 (ask), as in step 1 of module M00018.
2) 4-Phospho-L-aspartate => L-Aspartate 4-semialdehyde. Reaction R02291 (asd), as in step 2 of module M00018.
3) L-Aspartate 4-semialdehyde => L-2,4-Diaminobutanoate. L-Glutamate + L-Aspartate 4-semialdehyde <=> 2-Oxoglutarate + L-2,4-Diaminobutanoate (R06977, EC 2.6.1.76). Catalysed by diaminobutyrate-2-oxoglutarate transaminase: ectB (MTOK_05940).
4) L-2,4-Diaminobutanoate => N(gamma)-Acetyldiaminobutyrate. L-2,4-Diaminobutanoate + Acetyl-CoA <=> N(gamma)-Acetyldiaminobutyrate + CoA (R06978, EC 2.3.1.178). Catalysed by L-2,4-diaminobutyric acid acetyltransferase: ectA (MTOK_05930).
5) N(gamma)-Acetyldiaminobutyrate => Ectoine. N(gamma)-Acetyldiaminobutyrate <=> H2O + Ectoine (R06979, EC 4.2.1.108). Catalysed by L-ectoine synthase: ectC (MTOK_05950).

[Betaine biosynthesis, choline => betaine (module M00555, complete in this genome)]
1) Choline => Betaine aldehyde. Choline + Oxygen <=> Betaine aldehyde + Hydrogen peroxide (R01022, EC 1.1.3.17). Catalysed by choline oxidase: MTOK_49630.
2) Betaine aldehyde => Betaine. Betaine aldehyde + NAD+ + H2O <=> Betaine + NADH + 2 H+ (R02565, EC 1.2.1.8). Catalysed by betaine-aldehyde dehydrogenase: MTOK_34100, betB (MTOK_49650). Alternatively: Betaine aldehyde + NADP+ + H2O <=> Betaine + NADPH + 2 H+ (R02566, EC 1.2.1.8). Catalysed by betaine-aldehyde dehydrogenase: MTOK_34100, betB. Alternatively: Betaine aldehyde + Oxygen + H2O <=> Betaine + Hydrogen peroxide (R08211, EC 1.1.3.17). Catalysed by choline oxidase: MTOK_49630.

[Serine biosynthesis, glycerate-3P => serine (module M00020, complete in this genome)]
1) 3-Phospho-D-glycerate <=> 3-Phosphonooxypyruvate. 3-Phospho-D-glycerate + NAD+ <=> 3-Phosphonooxypyruvate + NADH + H+ (R01513, EC 1.1.1.95). Catalysed by D-3-phosphoglycerate dehydrogenase / 2-oxoglutarate reductase: serA_3 (MTOK_39470).
2) 3-Phosphonooxypyruvate <=> O-Phospho-L-serine. O-Phospho-L-serine + 2-Oxoglutarate <=> 3-Phosphonooxypyruvate + L-Glutamate (R04173, EC 2.6.1.52). Catalysed by phosphoserine aminotransferase: serC (MTOK_26090).
3) O-Phospho-L-serine => L-Serine. O-Phospho-L-serine + H2O <=> L-Serine + Orthophosphate (R00582, EC 3.1.3.3). Catalysed by phosphoserine phosphatase: serB (MTOK_38830).

[Glycine cleavage system (module M00621, complete in this genome)]
1) Glycine + Lipoylprotein <=> [Protein]-S8-aminomethyldihydrolipoyllysine + CO2 (R03425, EC 1.4.4.2). Catalysed by glycine cleavage system P protein (glycine dehydrogenase): gcvP (MTOK_48950).
2) [Protein]-S8-aminomethyldihydrolipoyllysine + Tetrahydrofolate <=> Dihydrolipoylprotein + 5,10-Methylenetetrahydrofolate + Ammonia (R04125, EC 2.1.2.10). Catalysed by glycine cleavage system T protein (aminomethyltransferase): gcvT (MTOK_55270).
3) Dihydrolipoylprotein => Lipoylprotein. Dihydrolipoylprotein + NAD+ <=> Lipoylprotein + NADH + H+ (R03815, EC 1.8.1.4). Catalysed by dihydrolipoyl dehydrogenase: lpdA (MTOK_29230).
4) From the substrate of step 2: Glycine + Tetrahydrofolate => Ammonia + 5,10-Methylenetetrahydrofolate. Glycine + Tetrahydrofolate + NAD+ <=> 5,10-Methylenetetrahydrofolate + Ammonia + CO2 + NADH + H+ (R01221, EC 1.4.1.27). Catalysed by glycine cleavage system P protein (glycine dehydrogenase): gcvP; dihydrolipoyl dehydrogenase: lpdA; glycine cleavage system T protein (aminomethyltransferase): gcvT; glycine cleavage system H protein: gcvH (MTOK_49000).

[Cysteine biosynthesis, homocysteine + serine => cysteine (module M00338, complete in this genome)]
1) L-Serine + L-Homocysteine => L-Cystathionine. L-Serine + L-Homocysteine <=> L-Cystathionine + H2O (R01290, EC 4.2.1.22). Catalysed by cystathionine beta-synthase: MTOK_05440.
2) L-Cystathionine <=> L-Cysteine. L-Cystathionine + H2O <=> L-Cysteine + Ammonia + 2-Oxobutanoate (R01001, EC 4.4.1.1). Catalysed by cystathionine gamma-lyase: MTOK_39620.

[Betaine degradation, bacteria, betaine => pyruvate (module M00975, partly present)]
1) Betaine => N,N-Dimethylglycine. Reaction R13016. No gene is listed for this step.
2) N,N-Dimethylglycine => Sarcosine. N,N-Dimethylglycine + Tetrahydrofolate + Oxygen <=> Sarcosine + 5,10-Methylenetetrahydrofolate + Hydrogen peroxide (R01564, EC 1.5.3.10). Catalysed by dimethylglycine oxidase: MTOK_13900.
3) Sarcosine => Glycine. Sarcosine + H2O + Oxygen <=> Glycine + Formaldehyde + Hydrogen peroxide (R00610, EC 1.5.3.1). Catalysed by sarcosine oxidase: solA_1 (MTOK_13910), solA_2 (MTOK_33420), MTOK_51680.
4) Glycine <=> L-Serine. 5,10-Methylenetetrahydrofolate + Glycine + H2O <=> Tetrahydrofolate + L-Serine (R00945, EC 2.1.2.1). Catalysed by glycine hydroxymethyltransferase: glyA (MTOK_05280).
5) L-Serine => Pyruvate. L-Serine <=> Pyruvate + Ammonia (R00220, EC 4.3.1.17, 4.3.1.19). Catalysed by L-serine dehydratase: sdaA (MTOK_13940); threonine dehydratase: MTOK_19090, ilvA (MTOK_45100).

[Further reactions]
* Ectoine => 5-Hydroxyectoine. Ectoine + 2-Oxoglutarate + Oxygen <=> 5-Hydroxyectoine + Succinate + CO2 (R08050, EC 1.14.11.55). Catalysed by ectoine hydroxylase: thpD (MTOK_05960).
* L-Threonine <=> Glycine. L-Threonine <=> Glycine + Acetaldehyde (R00751, EC 4.1.2.48). Catalysed by threonine aldolase: ltaE (MTOK_58420).
* Aminoacetone => Methylglyoxal. Aminoacetone + H2O + Oxygen <=> Methylglyoxal + Ammonia + Hydrogen peroxide (R02529, EC 1.4.3.21, 1.4.3.4). Catalysed by monoamine oxidase: MTOK_19220, aofH_2 (MTOK_37160), aofH_3 (MTOK_59370); primary-amine oxidase: MTOK_40310, MTOK_53120.
* Glycine <=> L-Allothreonine. L-Allothreonine <=> Glycine + Acetaldehyde (R06171, EC 4.1.2.48). Catalysed by threonine aldolase: ltaE.
* L-Threonine => 2-Oxobutanoate. L-Threonine <=> 2-Oxobutanoate + Ammonia (R00996, EC 4.3.1.19). Catalysed by threonine dehydratase: MTOK_19090, ilvA.
* L-Serine => L-Cysteine. L-Serine + Hydrogen sulfide <=> L-Cysteine + H2O (R00891, EC 4.2.1.22). Catalysed by cystathionine beta-synthase: MTOK_05440.
* L-Serine => Phosphatidylserine. CDP-diacylglycerol + L-Serine <=> CMP + Phosphatidylserine (R01800, EC 2.7.8.8). Catalysed by CDP-diacylglycerol---serine O-phosphatidyltransferase: MTOK_28750.
* L-Serine => L-Tryptophan. L-Serine + Indoleglycerol phosphate <=> L-Tryptophan + D-Glyceraldehyde 3-phosphate + H2O (R02722, EC 4.2.1.20). Catalysed by tryptophan synthase alpha chain: trpA (MTOK_45470); tryptophan synthase beta chain: trpB_1 (MTOK_45460); tryptophan synthase beta chain: trpB_2 (MTOK_59710).
* D-Glycerate => 2-Phospho-D-glycerate. D-Glycerate + ATP <=> 2-Phospho-D-glycerate + ADP (R08572, EC 2.7.1.165). Catalysed by glycerate 2-kinase: glxK (MTOK_00120), MTOK_55200.
* 2-Phospho-D-glycerate <=> 3-Phospho-D-glycerate (R01518, EC 5.4.2.11). Catalysed by 2,3-bisphosphoglycerate-dependent phosphoglycerate mutase: gpmA (MTOK_29510).

[Other genes on the map]
* MTOK_34470: aminomethyltransferase [K28979; EC 4.1.2.32]

[Modules complete in this genome]
* Serine biosynthesis, glycerate-3P => serine (M00020)
* Ectoine biosynthesis, aspartate => ectoine (M00033)
* Cysteine biosynthesis, homocysteine + serine => cysteine (M00338)
* Threonine biosynthesis, aspartate => homoserine => threonine (M00018)
* Betaine biosynthesis, choline => betaine (M00555)
* Glycine cleavage system (M00621)
